Phosphonate and phosphinate metabolism - Dermatobacter hominis
KEGG pathway dhi00440
Organism: Dermatobacter hominis (Prokaryotes > Bacteria > Actinomycetota > Dermatobacter)
The steps and any description are KEGG's general ones. This genome's genes are matched to them by orthology.
Only part of this genome's gene assignments is listed here.
Class: Metabolism > Metabolism of other amino acids

Reactions
- 2-Aminoethylphosphonate => Phosphonoacetaldehyde. 2-Aminoethylphosphonate + Pyruvate <=> Phosphonoacetaldehyde + L-Alanine (R04152, EC 2.6.1.37). Catalysed by 2-aminoethylphosphonate-pyruvate transaminase: LH044_04950.
